# Spinocerebellar ataxia - Dipodomys spectabilis (banner-tailed kangaroo rat)
KEGG pathway dsp05017
Organism: Dipodomys spectabilis (banner-tailed kangaroo rat) (Eukaryotes > Animals > Mammals > Rodents)
Projected from a reference pathway through KEGG orthologs, so not all of it need apply to this organism.
Class: Human Diseases > Neurodegenerative disease

Interactions and regulation (reference wiring, genes placed by orthology)
L-Glutamate activates Grm1 and Gria1/Gria2/Gria3.
Grm1 activates Gnaq.
Gnaq activates Plcb3 group (Plcb3, Plcb2, Plcb1, Plcb4).
Plcb3 group activates Diacylglycerol and D-myo-Inositol 1,4,5-trisphosphate.
D-myo-Inositol 1,4,5-trisphosphate activates Itpr1/Itpr2/Itpr3.
Diacylglycerol activates Prkca/Prkcb/Prkcg.
Prkca/Prkcb/Prkcg has lost its interaction with Trpc3.
Calcium cation activates Ryr1.
Atxn2l/Atxn2/Atxn3 activates Itpr1/Itpr2/Itpr3.
Pdyn activates Grin1 group (Grin1, Grin2a, Grin2b, Grin2c, Grin2d, Grin3a, Grin3b).
Oma1 activates Opa1.
Prkca/Prkcb/Prkcg inhibits Trpc3.
Sptbn2 inhibits Grm1.
Atxn3 indirectly inhibits the complex of Psma6 group (Psma6, Psma2, Psma4, Psma8, Psma7, Psma5, Psma1, Psma3, Psmb6, Psmb7, Psmb3, Psmb2, Psmb5, Psmb1, Psmb4, 122100662 [PSMA6]) + Psmc2 group (Psmc2, Psmc1, Psmc4, Psmc6, Psmc3, Psmc5, Psmd2, Psmd1, Psmd3, Psmd9, Psmd12, Psmd11, Psmd6, Psmd7, Psmd13, Psmd4, Psmd14, Psmd8, Adrm1, Sem1, 122109968 [SHFM1]).
The complex of Ern1 + Traf2 activates Map3k5.
Map3k5 activates Mapk10/Mapk9/Mapk8.
Atxn1/Atxn1l inhibits Kat5.
The complex of Kat5 + Rora has lost its interaction with Itpr1, Atp2a1/Atp2a2/Atp2a3, Trpc3, Slc1a6 and Grm1.
Ambra1 activates Becn1/Becn2 by phosphorylation.
Atxn3 has lost its interaction with Becn1/Becn2.
Pum2/Pum1 has lost its interaction with Atxn1/Atxn1l.
Mtor inhibits Ulk1/Ulk2 by phosphorylation.
Pik3c3 activates 1-Phosphatidyl-1D-myo-inositol 3-phosphate.
1-Phosphatidyl-1D-myo-inositol 3-phosphate activates Wipi1/Wipi2.
Atg2a/Atg2b binds Wipi1/Wipi2.
Tbp/Tbpl1/Tbpl2 has lost its interaction with Xbp1 and Myod1.
Tbp/Tbpl1/Tbpl2 inhibits Rbpj/Rbpjl, Sp1, Gtf2b and Nfya.
Reln activates Vldlr.
Vldlr binds Dab1.
Dab1 activates Pik3cb group (Pik3cb, Pik3ca, Pik3cd, Pik3r2, Pik3r1, 122123339 [PIK3CA_B_D], 122108047 [PIK3R1_2_3]).
Pik3cb group activates Akt2/Akt1/Akt3.

Genes
Pik3c3 (122104335): phosphatidylinositol 3-kinase catalytic subunit type 3 [K00914; EC 2.7.1.137]
Pik3cb (122095294): phosphatidylinositol 4,5-bisphosphate 3-kinase catalytic subunit beta isoform [K00922; EC 2.7.1.153]
Pik3ca (122107232): phosphatidylinositol 4,5-bisphosphate 3-kinase catalytic subunit alpha isoform [K00922; EC 2.7.1.153]
Pik3cd (122121501): phosphatidylinositol 4,5-bisphosphate 3-kinase catalytic subunit delta isoform isoform X1 [K00922; EC 2.7.1.153]
122123339: phosphatidylinositol 4,5-bisphosphate 3-kinase catalytic subunit delta isoform-like [K00922; EC 2.7.1.153]
Pik3r2 (122100872): LOW QUALITY PROTEIN: phosphatidylinositol 3-kinase regulatory subunit beta [K02649]
122108047: phosphoinositide-3-kinase regulatory subunit alpha/beta/delta [K02649]
Pik3r1 (122117343): phosphatidylinositol 3-kinase regulatory subunit alpha isoform X1 [K02649]
Prkca (122128350): protein kinase C alpha type [K02677; EC 2.7.11.13]
Psma1 (122117796): proteasome subunit alpha type-1 [K02725; EC 3.4.25.1]
Psma2 (122120759): proteasome subunit alpha type-2 [K02726; EC 3.4.25.1]
Psma3 (122110090): proteasome subunit alpha type-3 isoform X1 [K02727; EC 3.4.25.1]
Psma4 (122123386): proteasome subunit alpha type-4 [K02728; EC 3.4.25.1]
Psma5 (122111139): proteasome subunit alpha type-5 [K02729; EC 3.4.25.1]
122100662: proteasome subunit alpha type-6 [K02730; EC 3.4.25.1]
Psma6 (122106531): proteasome subunit alpha type-6 [K02730; EC 3.4.25.1]
Psma8 (122104344): proteasome subunit alpha-type 8 isoform X1 [K02731; EC 3.4.25.1]
Psma7 (122124999): proteasome subunit alpha type-7 [K02731; EC 3.4.25.1]
Psmb1 (122097243): proteasome subunit beta type-1 [K02732; EC 3.4.25.1]
Psmb2 (122111295): proteasome subunit beta type-2 [K02734; EC 3.4.25.1]
Psmb3 (122103514): proteasome subunit beta type-3 [K02735; EC 3.4.25.1]
Psmb4 (122109362): proteasome subunit beta type-4 [K02736; EC 3.4.25.1]
Psmb5 (122113388): proteasome subunit beta type-5 [K02737; EC 3.4.25.1]
Psmb6 (122108623): proteasome subunit beta type-6 isoform X1 [K02738; EC 3.4.25.1]
Psmb7 (122107111): proteasome subunit beta type-7 [K02739; EC 3.4.25.1]
Psmd2 (122097063): 26S proteasome non-ATPase regulatory subunit 2 [K03028]
Psmd4 (122109213): 26S proteasome non-ATPase regulatory subunit 4 isoform X1 [K03029]
Psmd14 (122110797): 26S proteasome non-ATPase regulatory subunit 14 [K03030]
Psmd8 (122097575): 26S proteasome non-ATPase regulatory subunit 8 [K03031]
Psmd1 (122107359): 26S proteasome non-ATPase regulatory subunit 1 [K03032]
Psmd3 (122103275): 26S proteasome non-ATPase regulatory subunit 3 [K03033]
Psmd12 (122094924): 26S proteasome non-ATPase regulatory subunit 12 [K03035]
Psmd11 (122118095): 26S proteasome non-ATPase regulatory subunit 11 [K03036]
Psmd6 (122108147): 26S proteasome non-ATPase regulatory subunit 6 [K03037]
Psmd7 (122126198): 26S proteasome non-ATPase regulatory subunit 7 [K03038]
Psmd13 (122095018): 26S proteasome non-ATPase regulatory subunit 13 [K03039]
Psmc2 (122111905): 26S proteasome regulatory subunit 7 [K03061]
Psmc1 (122118644): 26S proteasome regulatory subunit 4 [K03062]
Psmc4 (122097397): 26S proteasome regulatory subunit 6B [K03063]
Psmc6 (122106459): 26S proteasome regulatory subunit 10B [K03064]
Psmc3 (122105126): 26S proteasome regulatory subunit 6A [K03065]
Psmc5 (122102009): 26S proteasome regulatory subunit 8 [K03066]
Tbp (122097242): TATA-box-binding protein [K03120]
Tbpl1 (122109582): TATA box-binding protein-like 1 isoform X1 [K03120]
Tbpl2 (122110026): TATA box-binding protein-like 2 [K03120]
Gtf2b (122118373): transcription initiation factor TFIIB [K03124]
Traf2 (122099715): TNF receptor-associated factor 2 [K03173; EC 2.3.2.27]
Cacna1a (122100293): LOW QUALITY PROTEIN: voltage-dependent P/Q-type calcium channel subunit alpha-1A [K04344]
Map3k5 (122126135): mitogen-activated protein kinase kinase kinase 5 [K04426; EC 2.7.11.25]
Mapk10 (122097824): mitogen-activated protein kinase 10 isoform X1 [K04440; EC 2.7.11.24]
Mapk9 (122115378): mitogen-activated protein kinase 9 isoform X1 [K04440; EC 2.7.11.24]
Mapk8 (122116492): mitogen-activated protein kinase 8 isoform X1 [K04440; EC 2.7.11.24]
Akt2 (122097416): RAC-beta serine/threonine-protein kinase [K04456; EC 2.7.11.1]
Akt1 (122101263): RAC-alpha serine/threonine-protein kinase [K04456; EC 2.7.11.1]
Akt3 (122126696): RAC-gamma serine/threonine-protein kinase isoform X1 [K04456; EC 2.7.11.1]
Grm1 (122125197): metabotropic glutamate receptor 1 [K04603]
Gnaq (122095118): guanine nucleotide-binding protein G(q) subunit alpha [K04634]
Sp1 (122124412): transcription factor Sp1 isoform X1 [K04684]
Kcnc3 (122125611): potassium voltage-gated channel Shaw-related subfamily C member 3 [K04889]
Kcnd3 (122109191): potassium voltage-gated channel Shal-related subfamily D member 3 [K04893]
Itpr1 (122108136): inositol 1,4,5-trisphosphate receptor type 1 isoform X1 [K04958]
Itpr2 (122100994): inositol 1,4,5-trisphosphate receptor type 2 [K04959]
Itpr3 (122111510): inositol 1,4,5-trisphosphate receptor type 3 isoform X1 [K04960]
Ryr1 (122097395): ryanodine receptor 1 isoform X1 [K04961]
Trpc3 (122119059): transient receptor potential cation channel subfamily C member 3 [K04966]
Gria1 (122118549): glutamate receptor 1 [K05197]
Gria2 (122097803): glutamate receptor 2 [K05198]
Gria3 (122109939): glutamate receptor 3 [K05199]
Grin1 (122102555): glutamate receptor ionotropic, NMDA 1 isoform X1 [K05208]
Grin2a (122123837): glutamate receptor ionotropic, NMDA 2A [K05209]
Grin2b (122101235): glutamate receptor ionotropic, NMDA 2B [K05210]
Grin2c (122094969): glutamate receptor ionotropic, NMDA 2C isoform X1 [K05211]
Grin2d (122125845): glutamate receptor ionotropic, NMDA 2D [K05212]
Grin3a (122122792): glutamate receptor ionotropic, NMDA 3A [K05213]
Grin3b (122122701): glutamate receptor ionotropic, NMDA 3B [K05214]
Slc1a6 (122100301): excitatory amino acid transporter 4 [K05617]
Atp2a1 (122096216): sarcoplasmic/endoplasmic reticulum calcium ATPase 1 isoform X1 [K05853; EC 7.2.2.10]
Atp2a2 (122098533): sarcoplasmic/endoplasmic reticulum calcium ATPase 2 [K05853; EC 7.2.2.10]
Atp2a3 (122124839): sarcoplasmic/endoplasmic reticulum calcium ATPase 3 isoform X1 [K05853; EC 7.2.2.10]
Plcb3 (122105124): 1-phosphatidylinositol 4,5-bisphosphate phosphodiesterase beta-3 [K05858; EC 3.1.4.11]
Plcb2 (122114401): 1-phosphatidylinositol 4,5-bisphosphate phosphodiesterase beta-2 isoform X1 [K05858; EC 3.1.4.11]
Plcb1 (122120299): 1-phosphatidylinositol 4,5-bisphosphate phosphodiesterase beta-1 isoform X1 [K05858; EC 3.1.4.11]
Plcb4 (122120360): 1-phosphatidylinositol 4,5-bisphosphate phosphodiesterase beta-4 [K05858; EC 3.1.4.11]
Vdac1 (122115367): voltage-dependent anion-selective channel protein 1 [K05862]
Slc25a31 (122111998): ADP/ATP translocase 4 [K05863]
Slc25a4 (122125556): ADP/ATP translocase 1 [K05863]
Slc25a5 (122128204): ADP/ATP translocase 2 [K05863]
Rbpj (122104062): recombining binding protein suppressor of hairless isoform X1 [K06053]
Rbpjl (122120421): recombining binding protein suppressor of hairless-like protein [K06053]
Reln (122111951): reelin isoform X1 [K06249; EC 3.4.21.-]
Adrm1 (122124990): proteasomal ubiquitin receptor ADRM1 [K06691]
Psmd9 (122098523): 26S proteasome non-ATPase regulatory subunit 9 [K06693]
Mtor (122121508): serine/threonine-protein kinase mTOR [K07203; EC 2.7.11.1]
Nfya (122101554): nuclear transcription factor Y subunit alpha isoform X1 [K08064]
Ulk2 (122101941): serine/threonine-protein kinase ULK2 isoform X1 [K08269; EC 2.7.11.1]
Atg13 (122105296): autophagy-related protein 13 isoform X1 [K08331]
Pik3r4 (122095662): phosphoinositide 3-kinase regulatory subunit 4 [K08333; EC 2.7.11.1]
Becn1 (122101465): beclin-1 [K08334]
Becn2 (122103677): beclin-2 [K08334]
Rora (122114327): nuclear receptor ROR-alpha [K08532]
122110854: cytochrome c [K08738]
122112201: cytochrome c [K08738]
122115021: cytochrome c [K08738]
122116980: cytochrome c [K08738]
122117286: cytochrome c [K08738]
122124195: cytochrome c [K08738]
Ern1 (122128373): serine/threonine-protein kinase/endoribonuclease IRE1 [K08852; EC 2.7.11.1, 3.1.26.-]
Afg3l2 (122110956): AFG3 family protein [K08956; EC 3.4.24.-]
122127937: AFG3 family protein [K08956; EC 3.4.24.-]
Xbp1 (122097163): LOW QUALITY PROTEIN: X-box-binding protein 1 [K09027]
Myod1 (122117853): myoblast determination protein 1 [K09064]
Ppif (122116536): peptidyl-prolyl cis-trans isomerase F, mitochondrial [K09565; EC 5.2.1.8]
122109968: 26S proteasome complex subunit SEM1-like [K10881]
Sem1 (122111954): 26S proteasome complex subunit SEM1 [K10881]
Kat5 (122104917): histone acetyltransferase KAT5 isoform X1 [K11304; EC 2.3.1.48]
Atxn3 (122118753): ataxin-3 [K11863; EC 3.4.22.-]
Nop56 (122120165): nucleolar protein 56 [K14564]
Vdac2 (122116516): voltage-dependent anion-selective channel protein 2 [K15040]
122101658: voltage-dependent anion-selective channel protein 3-like [K15041]
Vdac3 (122107662): voltage-dependent anion-selective channel protein 3 [K15041]
Pdyn (122120157): proenkephalin-B [K15840]
Opa1 (122096888): dynamin-like 120 kDa protein, mitochondrial isoform X1 [K17079; EC 3.6.5.5]
Rb1cc1 (122121924): RB1-inducible coiled-coil protein 1 isoform X1 [K17589]
Twnk (122115901): twinkle protein, mitochondrial [K17680; EC 5.6.2.3]
Atg14 (122110021): beclin 1-associated autophagy-related key regulator [K17889]
Atg2a (122104662): autophagy-related protein 2 homolog A isoform X1 [K17906]
Atg2b (122118652): autophagy-related protein 2 homolog B isoform X1 [K17906]
Wipi1 (122094925): WD repeat domain phosphoinositide-interacting protein 1 isoform X1 [K17908]
Wipi2 (122113746): WD repeat domain phosphoinositide-interacting protein 2 isoform X1 [K17908]
Pum2 (122108821): pumilio RNA-binding family [K17943]
Pum1 (122121474): pumilio RNA-binding family [K17943]
Ambra1 (122104920): activating molecule in BECN1-regulated autophagy protein 1 isoform X1 [K17985]
Atxn10 (122096832): ataxin-10 [K19323]
Bean1 (122126073): protein BEAN1 [K19324]
Prkcb (122116145): protein kinase C beta type isoform X1 [K19662; EC 2.7.11.13]
Prkcg (122110671): protein kinase C gamma type isoform X1 [K19663; EC 2.7.11.13]
Atg101 (122098366): autophagy-related protein 101 [K19730]
Vldlr (122124684): very low-density lipoprotein receptor [K20053]
Dab1 (122124528): disabled homolog 1 [K20054]
Cic (122097378): protein capicua homolog isoform X1 [K20225]
Mcu (122116572): calcium uniporter protein, mitochondrial [K20858]
122122128: nuclear receptor-binding factor 2-like isoform X1 [K21246]
Nrbf2 (122122358): nuclear receptor-binding factor 2 isoform X1 [K21246]
Ulk1 (122102030): serine/threonine-protein kinase ULK1 isoform X1 [K21357; EC 2.7.11.1]
Oma1 (122112048): metalloendopeptidase OMA1, mitochondrial [K23010; EC 3.4.24.-]
Atxn1 (122107018): ataxin-1 [K23616]
Atxn1l (122126092): ataxin-1 [K23616]
Atxn2l (122096197): ataxin-2 [K23625]
Atxn2 (122098479): ataxin-2 [K23625]
Fgf14 (122122795): fibroblast growth factor 14 isoform X1 [K23920]
Sptbn2 (122105315): spectrin beta chain, non-erythrocytic 2 isoform X1 [K23932]
